Lipoic acid metabolism in Aspergillus flavus (strain ATCC 200026 / FGSC A1120 / NRRL 3357 / JCM 12722 / SRRC 167)
Subsystem of Path2Models BMID000000140753, a genome-scale metabolic model of Aspergillus flavus (strain ATCC 200026 / FGSC A1120 / NRRL 3357 / JCM 12722 / SRRC 167). It holds 6 reactions and 3 genes.
The model assigns no subsystems; reactions are grouped by the KEGG pathway of their KEGG reaction, so a group may be only a fragment of its pathway. Arrows are two-way because the pipeline did not curate directions.

- AMP + a [lipoyl-carrier protein] N6-lipoyl-L-lysine <-> lipoyl-AMP(1-) + apoprotein in the intracellular. R07771 (EC 2.7.7.63), encoded by AFLA_037240.
- H(+) + lipoate + ATP <-> diphosphate(3-) + lipoyl-AMP(1-) in the intracellular. ATP:lipoate adenylyltransferase (EC 2.7.7.63), encoded by AFLA_037240.
- holo-[acyl-carrier protein] + a [lipoyl-carrier protein] N6-lipoyl-L-lysine <-> Lipoyl-[acp] + apoprotein in the intracellular. lipoyl-[acp]:protein N6-lipoyltransferase (EC 2.3.1.181), encoded by AFLA_100850.
- 2 5'-deoxyadenosine + 2 L-methionine zwitterion + Lipoyl-[acp] <-> 2 S-adenosyl-L-methionine + 2 a sulfur acceptor + octanoyl-[acyl-carrier protein] in the intracellular. octanoyl-[acp]:sulfur sulfurtransferase (EC 2.8.1.8), encoded by AFLA_100710.
- 2 5'-deoxyadenosine + 2 L-methionine zwitterion + a [lipoyl-carrier protein] N6-lipoyl-L-lysine <-> 2 S-adenosyl-L-methionine + Protein N6-(octanoyl)lysine + 2 a sulfur acceptor in the intracellular. protein N6-(octanoyl)lysine:sulfur sulfurtransferase (EC 2.8.1.8), encoded by AFLA_100710.
- apoprotein + octanoyl-[acyl-carrier protein] <-> Protein N6-(octanoyl)lysine + holo-[acyl-carrier protein] in the intracellular. octanoyl-[acp]:protein N6-octanoyltransferase (EC 2.3.1.181), encoded by AFLA_100850.

Genes: AFLA_100710, AFLA_100850, AFLA_037240